Protein homeostasis > ubiquitin-proteasome system > ubiquitin-fold protein conjugation > ubiquitin conjugation (ubiquitylation) > ubiquitin-ligase E3 activities
Lactuca sativa, MapMan bin assignment (PLAZA 5.0)

Identifier: 19.2.2.1.4
Parent bin: Protein homeostasis > ubiquitin-proteasome system > ubiquitin-fold protein conjugation > ubiquitin conjugation (ubiquitylation)
Child terms with annotated genes: Protein homeostasis > ubiquitin-proteasome system > ubiquitin-fold protein conjugation > ubiquitin conjugation (ubiquitylation) > ubiquitin-ligase E3 activities > HECT-type E3 ligase activities (10); Protein homeostasis > ubiquitin-proteasome system > ubiquitin-fold protein conjugation > ubiquitin conjugation (ubiquitylation) > ubiquitin-ligase E3 activities > U-Box E3 ligase activities (54); Protein homeostasis > ubiquitin-proteasome system > ubiquitin-fold protein conjugation > ubiquitin conjugation (ubiquitylation) > ubiquitin-ligase E3 activities > RING-domain E3 ligase activities (236); Protein homeostasis > ubiquitin-proteasome system > ubiquitin-fold protein conjugation > ubiquitin conjugation (ubiquitylation) > ubiquitin-ligase E3 activities > RBR-type E3 ligase activities (16)

Protein homeostasis > ubiquitin-proteasome system > ubiquitin-fold protein conjugation > ubiquitin conjugation (ubiquitylation) > ubiquitin-ligase E3 activities > HECT-type E3 ligase activities (10):
Lsat_1_v5_gn_6_107380, Lsat_1_v5_gn_1_2001, Lsat_1_v5_gn_6_29141, Lsat_1_v5_gn_8_124281, Lsat_1_v5_gn_8_95561, Lsat_1_v5_gn_9_88720, Lsat_1_v5_gn_1_53840, Lsat_1_v5_gn_4_61921, Lsat_1_v5_gn_4_71560, Lsat_1_v5_gn_6_70541

Protein homeostasis > ubiquitin-proteasome system > ubiquitin-fold protein conjugation > ubiquitin conjugation (ubiquitylation) > ubiquitin-ligase E3 activities > U-Box E3 ligase activities (54):
Lsat_1_v5_gn_0_4301 Lsat_1_v5_gn_1_58201 Lsat_1_v5_gn_1_58241 Lsat_1_v5_gn_1_58260 Lsat_1_v5_gn_1_58280 Lsat_1_v5_gn_2_106081 Lsat_1_v5_gn_2_112960 Lsat_1_v5_gn_2_34501 Lsat_1_v5_gn_2_35740 Lsat_1_v5_gn_2_53840 Lsat_1_v5_gn_2_53860 Lsat_1_v5_gn_2_65621 Lsat_1_v5_gn_2_76460 Lsat_1_v5_gn_2_82541 Lsat_1_v5_gn_2_84561 Lsat_1_v5_gn_3_124900 Lsat_1_v5_gn_3_29721 Lsat_1_v5_gn_3_54620 Lsat_1_v5_gn_4_160401 Lsat_1_v5_gn_4_162241 Lsat_1_v5_gn_4_180900 Lsat_1_v5_gn_4_29860 Lsat_1_v5_gn_4_32960 Lsat_1_v5_gn_4_48300 Lsat_1_v5_gn_4_73401
Lsat_1_v5_gn_5_112261 Lsat_1_v5_gn_5_150301 Lsat_1_v5_gn_5_17060 Lsat_1_v5_gn_5_178640 Lsat_1_v5_gn_5_178661 Lsat_1_v5_gn_5_62140 Lsat_1_v5_gn_6_33780 Lsat_1_v5_gn_6_75620 Lsat_1_v5_gn_6_98760 Lsat_1_v5_gn_7_10960 Lsat_1_v5_gn_7_25401 Lsat_1_v5_gn_8_149900 Lsat_1_v5_gn_8_159821 Lsat_1_v5_gn_8_27020 Lsat_1_v5_gn_8_27340 Lsat_1_v5_gn_8_35861 Lsat_1_v5_gn_8_36361 Lsat_1_v5_gn_8_36680 Lsat_1_v5_gn_8_43480 Lsat_1_v5_gn_8_76040 Lsat_1_v5_gn_9_112541 Lsat_1_v5_gn_9_17860 Lsat_1_v5_gn_9_17921 Lsat_1_v5_gn_9_40381 Lsat_1_v5_gn_9_45700
Lsat_1_v5_gn_9_49341 Lsat_1_v5_gn_9_70121 Lsat_1_v5_gn_9_80920 Lsat_1_v5_gn_9_8321

Protein homeostasis > ubiquitin-proteasome system > ubiquitin-fold protein conjugation > ubiquitin conjugation (ubiquitylation) > ubiquitin-ligase E3 activities > RING-domain E3 ligase activities (236):
Lsat_1_v5_gn_9_18841, Lsat_1_v5_gn_3_136160, Lsat_1_v5_gn_8_52720, Lsat_1_v5_gn_8_57241, Lsat_1_v5_gn_2_113620, Lsat_1_v5_gn_2_91101, Lsat_1_v5_gn_4_33741, Lsat_1_v5_gn_7_88601, Lsat_1_v5_gn_4_74020, Lsat_1_v5_gn_4_46401, Lsat_1_v5_gn_7_21121, Lsat_1_v5_gn_5_13881, Lsat_1_v5_gn_8_131680, Lsat_1_v5_gn_2_105320, Lsat_1_v5_gn_8_68260, Lsat_1_v5_gn_3_18761, Lsat_1_v5_gn_5_18201, Lsat_1_v5_gn_2_65961, Lsat_1_v5_gn_2_129181, Lsat_1_v5_gn_4_144221, Lsat_1_v5_gn_0_42720, Lsat_1_v5_gn_8_5181, Lsat_1_v5_gn_9_23160, Lsat_1_v5_gn_5_21700, Lsat_1_v5_gn_0_1340,
Lsat_1_v5_gn_9_61500, Lsat_1_v5_gn_2_133040, Lsat_1_v5_gn_0_1060, Lsat_1_v5_gn_1_82780, Lsat_1_v5_gn_5_86980, Lsat_1_v5_gn_8_65840, Lsat_1_v5_gn_5_152401, Lsat_1_v5_gn_4_34921, Lsat_1_v5_gn_7_18961, Lsat_1_v5_gn_4_43721, Lsat_1_v5_gn_3_99361, Lsat_1_v5_gn_4_46681, Lsat_1_v5_gn_4_138620, Lsat_1_v5_gn_5_54681, Lsat_1_v5_gn_6_30461, Lsat_1_v5_gn_8_42581, Lsat_1_v5_gn_2_98320, Lsat_1_v5_gn_4_155240, Lsat_1_v5_gn_3_23520, Lsat_1_v5_gn_8_42780, Lsat_1_v5_gn_9_59920, Lsat_1_v5_gn_6_12481, Lsat_1_v5_gn_2_108761, Lsat_1_v5_gn_2_116700, Lsat_1_v5_gn_4_138261,
Lsat_1_v5_gn_8_113441, Lsat_1_v5_gn_2_87941, Lsat_1_v5_gn_5_51261, Lsat_1_v5_gn_4_66820, Lsat_1_v5_gn_1_39341, Lsat_1_v5_gn_3_54160, Lsat_1_v5_gn_2_74100, Lsat_1_v5_gn_8_74580, Lsat_1_v5_gn_4_108940, Lsat_1_v5_gn_8_137820, Lsat_1_v5_gn_3_135420, Lsat_1_v5_gn_9_64961, Lsat_1_v5_gn_4_9820, Lsat_1_v5_gn_6_47400, Lsat_1_v5_gn_7_112340, Lsat_1_v5_gn_0_21980, Lsat_1_v5_gn_5_40061, Lsat_1_v5_gn_8_159281, Lsat_1_v5_gn_4_139041, Lsat_1_v5_gn_4_2401, Lsat_1_v5_gn_1_12921, Lsat_1_v5_gn_9_54340, Lsat_1_v5_gn_8_100521, Lsat_1_v5_gn_9_55280, Lsat_1_v5_gn_6_10820,
Lsat_1_v5_gn_3_93260, Lsat_1_v5_gn_4_126801, Lsat_1_v5_gn_5_112240, Lsat_1_v5_gn_8_53500, Lsat_1_v5_gn_5_107360, Lsat_1_v5_gn_4_138200, Lsat_1_v5_gn_4_139200, Lsat_1_v5_gn_6_71661, Lsat_1_v5_gn_2_81160, Lsat_1_v5_gn_4_138161, Lsat_1_v5_gn_2_118200, Lsat_1_v5_gn_4_184520, Lsat_1_v5_gn_6_56101, Lsat_1_v5_gn_4_138740, Lsat_1_v5_gn_7_41260, Lsat_1_v5_gn_5_165420, Lsat_1_v5_gn_4_7081, Lsat_1_v5_gn_3_18520, Lsat_1_v5_gn_4_11541, Lsat_1_v5_gn_2_124020, Lsat_1_v5_gn_0_10560, Lsat_1_v5_gn_2_106180, Lsat_1_v5_gn_8_72880, Lsat_1_v5_gn_8_91140, Lsat_1_v5_gn_8_881,
Lsat_1_v5_gn_1_107200, Lsat_1_v5_gn_7_108540, Lsat_1_v5_gn_3_71041, Lsat_1_v5_gn_1_2761, Lsat_1_v5_gn_3_140341, Lsat_1_v5_gn_1_71101, Lsat_1_v5_gn_3_6040, Lsat_1_v5_gn_0_4280, Lsat_1_v5_gn_4_167661, Lsat_1_v5_gn_4_60681, Lsat_1_v5_gn_7_5561, Lsat_1_v5_gn_8_134981, Lsat_1_v5_gn_2_12880, Lsat_1_v5_gn_5_108880, Lsat_1_v5_gn_2_1360, Lsat_1_v5_gn_1_68321, Lsat_1_v5_gn_8_133421, Lsat_1_v5_gn_4_64601, Lsat_1_v5_gn_6_109840, Lsat_1_v5_gn_8_111181, Lsat_1_v5_gn_3_48000, Lsat_1_v5_gn_8_133141, Lsat_1_v5_gn_8_133061, Lsat_1_v5_gn_8_165821, Lsat_1_v5_gn_7_2581,
Lsat_1_v5_gn_9_74441, Lsat_1_v5_gn_5_76001, Lsat_1_v5_gn_5_54861, Lsat_1_v5_gn_3_52340, Lsat_1_v5_gn_4_28340, Lsat_1_v5_gn_3_25641, Lsat_1_v5_gn_7_1060, Lsat_1_v5_gn_6_30401, Lsat_1_v5_gn_8_142020, Lsat_1_v5_gn_9_73540, Lsat_1_v5_gn_6_9501, Lsat_1_v5_gn_9_8660, Lsat_1_v5_gn_1_2721, Lsat_1_v5_gn_3_68860, Lsat_1_v5_gn_9_19220, Lsat_1_v5_gn_4_38480, Lsat_1_v5_gn_2_92520, Lsat_1_v5_gn_4_159860, Lsat_1_v5_gn_3_36721, Lsat_1_v5_gn_8_62300, Lsat_1_v5_gn_9_52140, Lsat_1_v5_gn_8_7120, Lsat_1_v5_gn_6_4060, Lsat_1_v5_gn_5_52300, Lsat_1_v5_gn_5_171420,
Lsat_1_v5_gn_9_4540, Lsat_1_v5_gn_6_80401, Lsat_1_v5_gn_2_106101, Lsat_1_v5_gn_3_21020, Lsat_1_v5_gn_4_78940, Lsat_1_v5_gn_4_2440, Lsat_1_v5_gn_5_7901, Lsat_1_v5_gn_4_3921, Lsat_1_v5_gn_0_36841, Lsat_1_v5_gn_6_52501, Lsat_1_v5_gn_3_16741, Lsat_1_v5_gn_9_25941, Lsat_1_v5_gn_7_70200, Lsat_1_v5_gn_5_17040, Lsat_1_v5_gn_1_18521, Lsat_1_v5_gn_5_119821, Lsat_1_v5_gn_2_136081, Lsat_1_v5_gn_2_75500, Lsat_1_v5_gn_8_55580, Lsat_1_v5_gn_1_21720, Lsat_1_v5_gn_9_96860, Lsat_1_v5_gn_4_171720, Lsat_1_v5_gn_5_64120, Lsat_1_v5_gn_4_90621, Lsat_1_v5_gn_0_22040,
Lsat_1_v5_gn_1_47161, Lsat_1_v5_gn_5_136241, Lsat_1_v5_gn_5_19621, Lsat_1_v5_gn_7_71280, Lsat_1_v5_gn_6_12521, Lsat_1_v5_gn_2_108781, Lsat_1_v5_gn_4_65821, Lsat_1_v5_gn_3_27260, Lsat_1_v5_gn_8_38240, Lsat_1_v5_gn_8_150380, Lsat_1_v5_gn_4_155121, Lsat_1_v5_gn_5_163720, Lsat_1_v5_gn_4_181561, Lsat_1_v5_gn_6_5080, Lsat_1_v5_gn_8_65560, Lsat_1_v5_gn_7_72040, Lsat_1_v5_gn_4_65801, Lsat_1_v5_gn_6_78761, Lsat_1_v5_gn_7_112081, Lsat_1_v5_gn_3_53501, Lsat_1_v5_gn_9_24621, Lsat_1_v5_gn_3_5281, Lsat_1_v5_gn_2_74080, Lsat_1_v5_gn_5_144340, Lsat_1_v5_gn_4_65761,
Lsat_1_v5_gn_8_83800, Lsat_1_v5_gn_2_81280, Lsat_1_v5_gn_1_65381, Lsat_1_v5_gn_1_113921, Lsat_1_v5_gn_2_50720, Lsat_1_v5_gn_6_46001, Lsat_1_v5_gn_7_92600, Lsat_1_v5_gn_5_99740, Lsat_1_v5_gn_2_101440, Lsat_1_v5_gn_8_133561, Lsat_1_v5_gn_9_93880, Lsat_1_v5_gn_2_65920, Lsat_1_v5_gn_8_115601, Lsat_1_v5_gn_3_118301, Lsat_1_v5_gn_6_41901, Lsat_1_v5_gn_0_45380, Lsat_1_v5_gn_4_52740, Lsat_1_v5_gn_9_39880, Lsat_1_v5_gn_3_116681, Lsat_1_v5_gn_4_138660, Lsat_1_v5_gn_8_94540, Lsat_1_v5_gn_6_113401, Lsat_1_v5_gn_8_75941, Lsat_1_v5_gn_6_14280, Lsat_1_v5_gn_1_71221,
Lsat_1_v5_gn_5_169160, Lsat_1_v5_gn_7_101201, Lsat_1_v5_gn_6_85320, Lsat_1_v5_gn_8_15080, Lsat_1_v5_gn_6_87960, Lsat_1_v5_gn_6_84000, Lsat_1_v5_gn_1_13801, Lsat_1_v5_gn_7_111240, Lsat_1_v5_gn_1_66240, Lsat_1_v5_gn_3_27281, Lsat_1_v5_gn_7_82160

Protein homeostasis > ubiquitin-proteasome system > ubiquitin-fold protein conjugation > ubiquitin conjugation (ubiquitylation) > ubiquitin-ligase E3 activities > RBR-type E3 ligase activities (16):
- Lsat_1_v5_gn_0_14601
- Lsat_1_v5_gn_5_44701
- Lsat_1_v5_gn_1_38881
- Lsat_1_v5_gn_4_163001
- Lsat_1_v5_gn_1_38601
- Lsat_1_v5_gn_7_91840
- Lsat_1_v5_gn_3_19020
- Lsat_1_v5_gn_7_29680
- Lsat_1_v5_gn_2_63540
- Lsat_1_v5_gn_6_26361
- Lsat_1_v5_gn_6_107960
- Lsat_1_v5_gn_3_18960
- Lsat_1_v5_gn_6_26441
- Lsat_1_v5_gn_1_69320
- Lsat_1_v5_gn_6_26340
- Lsat_1_v5_gn_1_39061
